Gluconeogenesis in Candidatus Reidiella endopervernicosa

Genome GCF_013343005.1 (Gammaproteobacteria); 1 of 6 orthologous groups present.

- SuhB, Archaeal fructose-1,6-bisphosphatase (COG0483; EC 3.1.3.11): HUE57_RS13875 (WP_078482208.1, 265 aa), HUE57_RS16855 (WP_078484072.1, 270 aa)
  beta-D-fructose 1,6-bisphosphate + H2O = beta-D-fructose 6-phosphate + phosphate
Not found in this genome: PpsA (COG0574), PckA (COG1866), PckG (COG1274), Fbp (COG0158), FbpC (COG3855)
